Organism: Cucumis sativus L.
Source: MapMan bin assignment (PLAZA 5.0)

Genes assigned to this bin (2):
- CsaV3_7G024290
- CsaV3_2G009570

MapMan bin: Protein biosynthesis > ribosome biogenesis > small ribosomal subunit (SSU) > SSU processome > pre-40S ribosomal subunit nuclear assembly > assembly factor (UTP11)
Identifier: 17.1.3.2.1.12
Parent bin: Protein biosynthesis > ribosome biogenesis > small ribosomal subunit (SSU) > SSU processome > pre-40S ribosomal subunit nuclear assembly
